Organism: Paenibacillus dendritiformis C454. Proteins placed by automatic annotation (unreviewed entries).

Sub-pathway: glycine from L-serine
Step 1 of 1: glycine hydroxymethyltransferase (EC 2.1.2.1). Genes: glyA (PDENDC454_28490, H3SQ37)
  (6R)-5,10-methylene-5,6,7,8-tetrahydrofolate + glycine + H2O = (6S)-5,6,7,8-tetrahydrofolate + L-serine [RHEA:15481]

Pathway: glycine biosynthesis (amino-acid biosynthesis) in Paenibacillus dendritiformis C454.
